Organism: Mycobacterium avium subsp. hominissuis. Proteins placed by automatic annotation (unreviewed entries).

Member: glycerol-3-phosphate dehydrogenase [NAD(P)(+)] (EC 1.1.1.94); glycerol-3-phosphate dehydrogenase (NAD(+)) (EC 1.1.1.8). Genes: gpsA (DFS55_07465, A0A2A3L362), gpsA (DFS55_03560, A0A2A3L9U5)
  sn-glycerol 3-phosphate + NAD(+) = dihydroxyacetone phosphate + NADH + H(+) [RHEA:11092]
  sn-glycerol 3-phosphate + NADP(+) = dihydroxyacetone phosphate + NADPH + H(+) [RHEA:11096]

Pathway: glycerophospholipid metabolism (membrane lipid metabolism) in Mycobacterium avium subsp. hominissuis.
